Selenocysteinyl-tRNA(Sec) biosynthesis in Blastocystis sp. ATCC 50177/Nand II

Class: Aminoacyl-tRNA biosynthesis. Proteins placed by automatic annotation (unreviewed entries).

Sub-pathway: selenocysteinyl-tRNA(Sec) from L-seryl-tRNA(Sec) (archaeal/eukaryal route)
Step 2 of 2: O-phospho-L-seryl-tRNA(Sec):L-selenocysteinyl-tRNA synthase (EC 2.9.1.2). Genes: AV274_5140 (A0A196S838), AV274_2741 (A0A196SEW7)
  O-phospho-L-seryl-tRNA(Sec) + selenophosphate + H2O = L-selenocysteinyl-tRNA(Sec) + 2 phosphate [RHEA:25041]
